Glycerol degradation via glycerol kinase pathway in Microbacterium immunditiarum

Class: Polyol metabolism. Proteins placed by automatic annotation (unreviewed entries).

Sub-pathway: sn-glycerol 3-phosphate from glycerol
Step 1 of 1: glycerol kinase (EC 2.7.1.30). Genes: glpK (BJ991_003123, A0A7Y9GT44)
  glycerol + ATP = sn-glycerol 3-phosphate + ADP + H(+) [RHEA:21644]
